L-arginine biosynthesis in Halarchaeum nitratireducens

Class: Amino-acid biosynthesis. Proteins placed by automatic annotation (unreviewed entries).

Sub-pathway: carbamoyl phosphate from bicarbonate
Step 1 of 1: carbamoyl-phosphate synthase (glutamine-hydrolyzing) (EC 6.3.5.5). Genes: carA (GCM10009021_13970, A0A830GAD7)
  hydrogencarbonate + L-glutamine + 2 ATP + H2O = carbamoyl phosphate + L-glutamate + 2 ADP + phosphate + 2 H(+) [RHEA:18633]
  L-glutamine + H2O = L-glutamate + NH4(+) [RHEA:15889]
Step 1 of 1: carbamoyl-phosphate synthase (glutamine-hydrolyzing) (EC 6.3.5.5); carbamoyl-phosphate synthase (ammonia) (EC 6.3.4.16). Genes: carB (GCM10009021_13960, A0A830G9X3)
  hydrogencarbonate + L-glutamine + 2 ATP + H2O = carbamoyl phosphate + L-glutamate + 2 ADP + phosphate + 2 H(+) [RHEA:18633]
  hydrogencarbonate + NH4(+) + 2 ATP = carbamoyl phosphate + 2 ADP + phosphate + 2 H(+) [RHEA:18029]

Sub-pathway: L-arginine from L-ornithine and carbamoyl phosphate
Step 2 of 3: argininosuccinate synthase (EC 6.3.4.5). Genes: argG (GCM10009021_00430, A0A830G775)
  L-citrulline + L-aspartate + ATP = 2-(N(omega)-L-arginino)succinate + AMP + diphosphate + H(+) [RHEA:10932]
Step 3 of 3: argininosuccinate lyase (EC 4.3.2.1). Genes: argH (GCM10009021_00420, A0A830G6U7)
  2-(N(omega)-L-arginino)succinate = fumarate + L-arginine [RHEA:24020]

Not placed at a step:
Member: [amino-group carrier protein]-6-phospho-L-2-aminoadipate reductase (EC 1.2.1.103); [amino-group carrier protein]-5-phospho-L-glutamate reductase (EC 1.2.1.106). Genes: argC (GCM10009021_00390, A0A830G816)
  [amino-group carrier protein]-C-terminal-N-(1-carboxy-5-oxopentan-1-yl)-L-glutamine + phosphate + NADP(+) = [amino-group carrier protein]-C-terminal-N-(1-carboxy-5-phosphooxy-5-oxopentan-1-yl)-L-glutamine + NADPH + H(+) [RHEA:41948]
  [amino-group carrier protein]-C-terminal-gamma-(L-glutamyl-5-semialdehyde)-L-glutamate + phosphate + NADP(+) = [amino-group carrier protein]-C-terminal-gamma-(5-phospho-L-glutamyl)-L-glutamate + NADPH + H(+) [RHEA:52668]
Member: [amino group carrier protein]-gamma-(L-lysyl)-L-glutamate aminotransferase (EC 2.6.1.118); [amino-group carrier protein]-gamma-(L-ornithyl)-L-glutamate aminotransferase (EC 2.6.1.124). Genes: argD (GCM10009021_00380, A0A830G623)
  [amino-group carrier protein]-C-terminal-gamma-(L-lysyl)-L-glutamate + 2-oxoglutarate = [amino-group carrier protein]-C-terminal-N-(1-carboxy-5-oxopentan-1-yl)-L-glutamine + L-glutamate [RHEA:41952]
  [amino-group carrier protein]-C-terminal-gamma-(L-ornithyl)-L-glutamate + 2-oxoglutarate = [amino-group carrier protein]-C-terminal-gamma-(L-glutamyl-5-semialdehyde)-L-glutamate + L-glutamate [RHEA:52672]
Member: [amino group carrier protein]-lysine hydrolase (EC 3.5.1.130); [amino group carrier protein]-ornithine hydrolase (EC 3.5.1.132). Genes: lysK (GCM10009021_00370, A0A830G6K5)
  [amino-group carrier protein]-C-terminal-gamma-(L-lysyl)-L-glutamate + H2O = [amino-group carrier protein]-C-terminal-L-glutamate + L-lysine [RHEA:48684]
  [amino-group carrier protein]-C-terminal-gamma-(L-ornithyl)-L-glutamate + H2O = [amino-group carrier protein]-C-terminal-L-glutamate + L-ornithine [RHEA:52676]
Member: [amino-group carrier protein]-L-glutamate 6-kinase (EC 2.7.2.19); [amino-group carrier protein]-L-2-aminoadipate 6-kinase (EC 2.7.2.17). Genes: lysZ (GCM10009021_11840, A0A830GAL3)
  [amino-group carrier protein]-C-terminal-gamma-(L-glutamyl)-L-glutamate + ATP = [amino-group carrier protein]-C-terminal-gamma-(5-phospho-L-glutamyl)-L-glutamate + ADP [RHEA:52632]
  [amino-group carrier protein]-C-terminal-N-(1,4-dicarboxybutan-1-yl)-L-glutamine + ATP = [amino-group carrier protein]-C-terminal-N-(1-carboxy-5-phosphooxy-5-oxopentan-1-yl)-L-glutamine + ADP [RHEA:41944]
